A KEGG organism pathway
Organism: Halioglobus maricola (Prokaryotes > Bacteria > other Gammaproteobacteria > Halioglobus)
Projected from a reference pathway through KEGG orthologs, so not all of it need apply to this organism.

[Reactions]
- Ethylbenzene => Styrene. Ethylbenzene <=> Styrene + 2 H+ (R05424, EC 1.14.12.12). Catalysed by naphthalene 1,2-dioxygenase ferredoxin component: EY643_05350.
- Ethylbenzene => (S)-1-Phenylethanol. Ethylbenzene + Oxygen + NADH + H+ <=> (S)-1-Phenylethanol + NAD+ + H2O (R05425, EC 1.14.12.12). Catalysed by naphthalene 1,2-dioxygenase ferredoxin component: EY643_05350.
- Acetophenone => 2-Hydroxyacetophenone. 2 Acetophenone + Oxygen <=> 2 2-Hydroxyacetophenone (R05427, EC 1.14.12.12). Catalysed by naphthalene 1,2-dioxygenase ferredoxin component: EY643_05350.
- Benzoylacetyl-CoA => Acetyl-CoA + Benzoyl-CoA. Benzoylacetyl-CoA + CoA <=> Benzoyl-CoA + Acetyl-CoA (R05506, EC 2.3.1.16). Catalysed by acetyl-CoA acyltransferase: EY643_08565, EY643_13715, EY643_14205, EY643_14230, fadA (EY643_15515).
- (S)-1-Phenylethanol => Acetophenone. (S)-1-Phenylethanol + Oxygen + NADH + H+ <=> Acetophenone + NAD+ + 2 H2O (R05426, EC 1.14.12.12). Catalysed by naphthalene 1,2-dioxygenase ferredoxin component: EY643_05350.

The pathway described above: Ethylbenzene degradation - Halioglobus maricola
KEGG pathway halc00642
Class: Metabolism > Xenobiotics biodegradation and metabolism
